Mureine biosynthesis in Sulfurivermis fontis JG42

Genome GCF_004001245.1 (Gammaproteobacteria); 11 of 11 orthologous groups present.

- MurA, UDP-N-acetylglucosamine enolpyruvyl transferase (COG0766; EC 2.5.1.7): EP379_RS11275 (WP_127477900.1, 436 aa)
  phosphoenolpyruvate + UDP-N-acetyl-alpha-D-glucosamine = UDP-N-acetyl-3-O-(1-carboxyvinyl)-alpha-D-glucosamine + phosphate
- MurB, UDP-N-acetylmuramate dehydrogenase (COG0812; 1.3.1.98): EP379_RS11125 (WP_232024024.1, 300 aa)
  UDP-N-acetyl-alpha-D-muramate + NADP(+) = UDP-N-acetyl-3-O-(1-carboxyvinyl)-alpha-D-glucosamine + NADPH + H(+)
- MurC, UDP-N-acetylmuramate-alanine ligase (COG0773; EC 6.3.2.8): EP379_RS02970 (WP_127475705.1, 452 aa), EP379_RS11130 (WP_127478903.1, 477 aa)
  UDP-N-acetyl-alpha-D-muramate + L-alanine + ATP = UDP-N-acetyl-alpha-D-muramoyl-L-alanine + ADP + phosphate + H(+)
- MurD, UDP-N-acetylmuramoylalanine-D-glutamate ligase (COG0771; EC 6.3.2.9): EP379_RS11145 (WP_127477877.1, 445 aa)
  UDP-N-acetyl-alpha-D-muramoyl-L-alanine + D-glutamate + ATP = UDP-N-acetyl-alpha-D-muramoyl-L-alanyl-D-glutamate + ADP + phosphate + H(+)
- MurE, UDP-N-acetylmuramyl tripeptide synthase (COG0769; EC 6.3.2.13): EP379_RS11160 (WP_127477880.1, 500 aa)
  UDP-N-acetyl-alpha-D-muramoyl-L-alanyl-D-glutamate + meso-2,6-diaminopimelate + ATP = UDP-N-acetyl-alpha-D-muramoyl-L-alanyl-gamma-D-glutamyl-meso-2,6-diaminopimelate + ADP + phosphate + H(+)
- MurF, UDP-N-acetylmuramyl pentapeptide synthase (COG0770; EC 6.3.2.10): EP379_RS11155 (WP_127477879.1, 454 aa)
  UDP-N-acetyl-alpha-D-muramoyl-L-alanyl-gamma-D-glutamyl-L-lysine + D-alanyl-D-alanine + ATP = UDP-N-acetyl-alpha-D-muramoyl-L-alanyl-gamma-D-glutamyl-L-lysyl-D-alanyl-D-alanine + ADP + phosphate + H(+)
- Rfe, UDP-N-acetylmuramyl pentapeptide phosphotransferase/UDP-N-acetylglucosamine-1-phosphate transferase (COG0472; EC 2.7.8.13): EP379_RS11150 (WP_127477878.1, 360 aa)
  UDP-N-acetyl-alpha-D-muramoyl-L-alanyl-gamma-D-glutamyl-L-lysyl-D-alanyl-D-alanine + di-trans,octa-cis-undecaprenyl phosphate = Mur2Ac(oyl-L-Ala-gamma-D-Glu-L-Lys-D-Ala-D-Ala)-di-trans,octa-cis-undecaprenyl diphosphate + UMP
- MurG, UDP-N-acetylglucosamine:LPS N-acetylglucosamine transferase (COG0707; EC 2.4.1.227): EP379_RS11135 (WP_127477876.1, 368 aa)
  Mur2Ac(oyl-L-Ala-gamma-D-Glu-L-Lys-D-Ala-D-Ala)-di-trans,octa-cis-undecaprenyl diphosphate + UDP-N-acetyl-alpha-D-glucosamine = beta-D-GlcNAc-(1->4)-Mur2Ac(oyl-L-Ala-gamma-D-Glu-L-Lys-D-Ala-D-Ala)-di-trans,octa-cis-undecaprenyl diphosphate + UDP + H(+)
- MurI, Glutamate racemase (COG0796; EC 5.1.1.3): EP379_RS10640 (WP_232023893.1, 262 aa)
  L-glutamate = D-glutamate
- DdlA, D-alanine-D-alanine ligase (COG1181; EC 6.3.2.4): EP379_RS11120 (WP_197722777.1, 309 aa)
  2 D-alanine + ATP = D-alanyl-D-alanine + ADP + phosphate + H(+)
- Alr, Alanine racemase (COG0787; EC 5.1.1.1): EP379_RS04355 (WP_127476231.1, 359 aa)
  L-alanine = D-alanine
